Galactose metabolism in Numidum massiliense mt3
Subsystem of AGORA2 Numidum massiliense mt3, a genome-scale metabolic model of Numidum massiliense mt3, version 2.01. It holds 9 reactions and 8 genes.
Reactions are grouped by the subsystem they have in other AGORA2 strains.

- 6-Phospho-D-galactose ⇌ D-Tagatose 6-phosphate in the cytoplasm. galactose-6-phosphate isomerase (EC 5.3.1.26), encoded by BN1247_RS06535 or BN1247_RS06540.
- ATP + D-tagatose → ADP + H+ + D-Tagatose 1-phosphate in the cytoplasm. Ketohexokinase (D-Tagatose), no gene assigned.
- D-Tagatose 1-phosphate ⇌ Dihydroxyacetone phosphate + D-Glyceraldehyde in the cytoplasm. D-Tagatose 1-Phosphate D-Glyceraldehyde-3-Phosphate-Lyase, no gene assigned.
- D-Tagatose 1,6-biphosphate ⇌ Dihydroxyacetone phosphate + Glyceraldehyde 3-phosphate in the cytoplasm. Tagatose-bisphosphate aldolase (EC 4.1.2.40), encoded by BN1247_RS13345.
- H2O + Lactose → D-Galactose + D-glucose in the cytoplasm. b-galactosidase (EC 3.2.1.23), encoded by BN1247_RS09505.
- ATP + D-Galactose → ADP + D-galactopyranose 1-phosphate + H+ in the cytoplasm. Galactokinase (EC 2.7.1.6), no gene assigned.
- D-galactopyranose 1-phosphate + UDPglucose ⇌ D-Glucose 1-phosphate + UDP-D-galactose(2-) in the cytoplasm. UDPglucose-Hexose-1-Phosphate Uridylyltransferase (EC 2.7.7.12), no gene assigned.
- D-Glucose 1-phosphate + H+ + UTP ⇌ Diphosphate + UDPglucose in the cytoplasm. UTP-Glucose-1-Phosphate Uridylyltransferase (EC 2.7.7.9), encoded by BN1247_RS15750 or BN1247_RS03525 or BN1247_RS16470.
- UDPglucose ⇌ UDP-D-galactose(2-) in the cytoplasm. UDPglucose 4-Epimerase (EC 5.1.3.2), encoded by BN1247_RS15765.

Genes: BN1247_RS06535, BN1247_RS06540, BN1247_RS15750, BN1247_RS03525, BN1247_RS16470, BN1247_RS09505, BN1247_RS13345, BN1247_RS15765